EMBL GEMs Aureimonas phyllosphaerae L9 753 KACC 16231 DSM 25026: Alanine and Aspartate Metabolism
Organism: Aureimonas phyllosphaerae L9 753 KACC 16231 DSM 25026
6 reactions and 12 genes.
The model file names no subsystems; reactions are grouped by the subsystem or pathway that their identifiers have in BiGG, VMH, KEGG or MetaCyc, so a group may be only a fragment of its pathway.

1. Alanine racemase (ALAR), EC 5.1.1.1
   L-Alanine <-> D-Alanine  (cytosol)
   Genes: WP_090963694.1

2. D-Amino acid dehydrogenase (DAAD), EC 1.4.99.1
   D-Alanine + FAD + H2O -> FADH2 + Ammonium + Pyruvate  (cytosol)
   Genes: WP_090960736.1 or WP_090963492.1

3. L-alanine transaminase (ALATA_L), EC 2.6.1.2
   2-Oxoglutarate + L-Alanine <-> L-Glutamate + Pyruvate  (cytosol)
   Genes: WP_090959496.1 or WP_090961757.1 or WP_090964154.1

4. Aspartate transaminase (ASPTA), EC 2.6.1.1
   2-Oxoglutarate + L-Aspartate <-> L-Glutamate + Oxaloacetate  (cytosol)
   Genes: WP_090959302.1 or WP_090960969.1 or WP_090962774.1 or WP_090964154.1

5. L-asparaginase (ASNN), EC 3.5.1.38
   L-Asparagine + H2O -> L-Aspartate + Ammonium  (cytosol)
   Genes: WP_090964991.1 or WP_090965945.1

6. Asparagine synthase (glutamine-hydrolysing) (ASNS1), EC 6.3.5.4
   L-Aspartate + ATP + L-Glutamine + H2O -> AMP + L-Asparagine + L-Glutamate + H+ + Diphosphate  (cytosol)
   Genes: WP_090961220.1

Genes: WP_090963694.1, WP_090959496.1, WP_090961757.1, WP_090964154.1, WP_090964991.1, WP_090965945.1, WP_090961220.1, WP_090959302.1, WP_090960969.1, WP_090962774.1, WP_090960736.1, WP_090963492.1